One subsystem of EMBL GEMs Clostridium cellulovorans 743B, a genome-scale metabolic model of Clostridium cellulovorans 743B: 7 reactions and 5 genes.
The model file names no subsystems; reactions are grouped by the subsystem or pathway that their identifiers have in BiGG, VMH, KEGG or MetaCyc, so a group may be only a fragment of its pathway.

1. Fumarase, EC 4.2.1.2
   Fumarate + H2O <=> L-Malate  (cytosol)
   Genes: WP_010075062.1

2. Malate dehydrogenase, EC 1.1.1.37
   L-Malate + NAD+ <=> H+ + NADH + Oxaloacetate  (cytosol)
   Genes: WP_010076567.1

3. Citrate synthase, EC 2.3.3.3
   Acetyl-CoA + H2O + Oxaloacetate => Citrate + CoA + H+  (cytosol)
   Genes: WP_010073696.1

4. Aconitase, EC 4.2.1.3
   Citrate <=> Isocitrate  (cytosol)
   Genes: WP_010075978.1

5. Aconitase (half-reaction B, Isocitrate hydro-lyase), EC 4.2.1.3
   Cis-Aconitate + H2O <=> Isocitrate  (cytosol)
   Genes: WP_010075978.1

6. Aconitase (half-reaction A, Citrate hydro-lyase), EC 4.2.1.3
   Citrate <=> Cis-Aconitate + H2O  (cytosol)
   Genes: WP_010075978.1

7. Succinate dehydrogenase, EC 1.3.5.1
   FADH2 + Fumarate => FAD + Succinate  (cytosol)
   Genes: WP_010075055.1

Subsystem: Citric Acid Cycle